# Viral life cycle - HIV-1 - Henckelia pumila
KEGG pathway hpum03250
Organism: Henckelia pumila (Eukaryotes > Plants > Eudicots > African violet family)
The steps and any description are KEGG's general ones. This genome's genes are matched to them by orthology.
Only part of this genome's gene assignments is listed here.
Class: Genetic Information Processing > Information processing in viruses

## Genes
  140891283: E1A/CREB-binding protein [K04498; EC 2.3.1.48]
  140880668: histone acetyltransferase [K06062; EC 2.3.1.48]
  140881547: SWI/SNF-related matrix-associated actin-dependent regulator of chromatin subfamily B member 1 [K11648]
  140864696: ESCRT-I complex subunit TSG101 [K12183]
  140883409: charged multivesicular body protein 6 [K12195]
  140871249: exportin-1 [K14290]
  140864883: transcription elongation factor SPT4 [K15171]
  140879169: transcription elongation factor SPT5 [K15172]
  140879734: transportin-3 [K15436]
  140872970: deoxynucleoside triphosphate triphosphohydrolase SAMHD1 [K22544; EC 3.1.5.-]
